Pentose and glucuronate interconversion in Cellulomonas algicola

Class: Carbohydrate metabolism. Proteins placed by automatic annotation (unreviewed entries).

Member: glucuronate isomerase (EC 5.3.1.12). Genes: uxaC (CTKZ_04280, A0A401UW04)
  D-glucuronate = D-fructuronate [RHEA:13049]
